NADH dehydrogenase in Suttonella R2A3

Genome GCF_021513215.1 (Gammaproteobacteria); 1 of 15 orthologous groups present.

- NuoL, Membrane H+-translocase/NADH:ubiquinone oxidoreductase subunit 5 (chain L)/Multisubunit Na+/H+ antiporter, MnhA subunit (COG1009; EC 7.1.1.2): L0B52_RS06690 (WP_235063957.1, 781 aa)
  a ubiquinone + NADH + 5 H(+)(in) = a ubiquinol + NAD(+) + 4 H(+)(out)
Not found in this genome: NuoB (COG0377), NuoD (COG0649), NuoK (COG0713), NuoA (COG0838), NuoJ (COG0839), NuoC (COG0852), NuoH (COG1005), NuoN (COG1007), NuoM (COG1008), NuoG (COG1034), NuoI (COG1143), NuoF (COG1894), NuoE (COG1905), NDUFA12 (COG3761)
